Transition from vegetative to reproductive shoot apical meristem

Organism: Setaria viridis
Source: Plant Reactome R-SVI-8934257; GO: inflorescence development (GO:0010229)

Inferred computationally, by protein orthology, from the curated rice pathway; names of forms and residue numbers follow that pathway's proteins.

Part of: Inflorescence development

Steps (the source gives no order; links and order are inferred where one step's product is used by another):

Step 1. Phosphorylation of FD1
Reaction: FD1:CIPK3 → Phosphorylated FD1:CIPK3
Location: nucleoplasm
Enzyme or catalyst: LOC117843950, protein serine/threonine kinase activity (EC 2.7.11.-)
Where:
  FD1:CIPK3 = complex of LOC117843950, LOC117842637
  Phosphorylated FD1:CIPK3 = complex of LOC117843950, phospho-SEVIR_2G302300v2 (LOC117842637)
  phospho-SEVIR_2G302300v2 (LOC117842637): with phosphorylated residue
Next: step 2

Step 2. Release of phosphorylated FD1
Reaction: Phosphorylated FD1:CIPK3 → phospho-SEVIR_2G302300v2 (LOC117842637)
Location: nucleoplasm
Next: step 5, step 6

Step 3. Translocation of Hd3a:14-3-3 tetramer
Reaction: Hd3a:GF14C heterotetramer [cytosol] → Hd3a:14-3-3 tetramer [nucleoplasm]
Where:
  Hd3a:GF14C heterotetramer = complex of 2 Homologues of GF14C, 2 Homologues of Hd3a
  Homologues of GF14C = any of LOC117860519, LOC117857344
  Homologues of Hd3a = any of LOC117852063, SEVIR_4G102300v2, LOC117851402
  Hd3a:14-3-3 tetramer = complex of 2 Homologues of Hd3a, 2 Homologues of GF14C
Next: step 5, step 6

Step 4. Translocation of RFT1:14-3-3 tetramer
Reaction: Hd3a:GF14C heterotetramer [cytosol] → Hd3a:14-3-3 tetramer [nucleoplasm]
Next: step 5, step 6

Step 5. Formation of FAC (Hd3a:14-3-3:FD1)
Reaction: 2 phospho-SEVIR_2G302300v2 (LOC117842637) + Hd3a:14-3-3 tetramer → FAC (Hd3a:14-3-3:FD1)
Location: nucleoplasm
Where:
  FAC (Hd3a:14-3-3:FD1) = complex of 2 phospho-SEVIR_2G302300v2 (LOC117842637), Hd3a:14-3-3 tetramer
Next: step 7

Step 6. Formation of FAC (RFT1:14-3-3:FD1)
Reaction: Hd3a:14-3-3 tetramer + 2 phospho-SEVIR_2G302300v2 (LOC117842637) → FAC (Hd3a:14-3-3:FD1)
Location: nucleoplasm
Next: step 7

Step 7. Expression of MADS15
Outputs: LOC117846532
Location: nucleoplasm
Activated by: FAC (Hd3a:14-3-3:FD1)

Step 8. Expression of MADS14
Outputs: LOC117837305
Location: nucleoplasm

Members (9): LOC117837305, LOC117842637, LOC117843950, LOC117846532, LOC117851402, LOC117852063, LOC117857344, LOC117860519, SEVIR_4G102300v2